Type II secretion/Type IV pili in Acidimicrobium ferrooxidans DSM 10331

Genome GCF_000023265.1 (Actinomycetota); 2 of 27 orthologous groups present.

- GspO, Type II secretion system/type IV prepilin peptidase GspO/PulO/PilD (COG1989): AFER_RS12435 (WP_015799114.1, 221 aa)
- FimV, Type IV pilus assembly protein FimV (COG3170): AFER_RS09680 (WP_015799260.1, 816 aa)
Not found in this genome: EpsS (COG6003), FimT (COG4970), GspC (COG3031), GspD (COG1450), GspE (COG2804), GspF (COG1459), GspL (COG4972), GspM (COG3166), GspN (COG6001), GspO (COG2165), GspS (COG6002), ComE (COG4796), PulJ (COG4795), PilO (COG3167), PilA (COG4969), PilE (COG4968), PilF (COG3063), PilJ (COG6004), PilT (COG2805), PilV (COG4967), PilW (COG4966), PilX (COG4726), PilY1 (COG3419), PilX2 (COG6006), PilY2 (COG6005)
